A KEGG organism pathway
Organism: Procambarus clarkii (red swamp crayfish) (Eukaryotes > Animals > other Arthropods > Crustaceans) (part 2 of 2)
Derived from the reference map by orthology, which does not show that the pathway is active here.

## Genes
* 138361685: 5S ribosomal RNA [K01981]
* 138361686: 5S ribosomal RNA [K01981]
* 138361687: 5S ribosomal RNA [K01981]
* 138361688: 5S ribosomal RNA [K01981]
* 138361689: 5S ribosomal RNA [K01981]
* 138361696: 5S ribosomal RNA [K01981]
* 138361697: 5S ribosomal RNA [K01981]
* 138361698: 5S ribosomal RNA [K01981]
* 138361699: 5S ribosomal RNA [K01981]
* 138361700: 5S ribosomal RNA [K01981]
* 138361701: 5S ribosomal RNA [K01981]
* 138361702: 5S ribosomal RNA [K01981]
* 138361703: 5S ribosomal RNA [K01981]
* 138361704: 5S ribosomal RNA [K01981]
* 138361705: 5S ribosomal RNA [K01981]
* 138361706: 5S ribosomal RNA [K01981]
* 138361707: 5S ribosomal RNA [K01981]
* 138361713: 5S ribosomal RNA [K01981]
* 138361714: 5S ribosomal RNA [K01981]
* 138361715: 5S ribosomal RNA [K01981]
* 138361716: 5S ribosomal RNA [K01981]
* 138361717: 5S ribosomal RNA [K01981]
* 138361718: 5S ribosomal RNA [K01981]
* 138361719: 5S ribosomal RNA [K01981]
* 138361720: 5S ribosomal RNA [K01981]
* 138361721: 5S ribosomal RNA [K01981]
* 138361722: 5S ribosomal RNA [K01981]
* 138361723: 5S ribosomal RNA [K01981]
* 138361724: 5S ribosomal RNA [K01981]
* 138361732: 5S ribosomal RNA [K01981]
* 138361733: 5S ribosomal RNA [K01981]
* 138361734: 5S ribosomal RNA [K01981]
* 138361735: 5S ribosomal RNA [K01981]
* 138361736: 5S ribosomal RNA [K01981]
* 138361737: 5S ribosomal RNA [K01981]
* 138361738: 5S ribosomal RNA [K01981]
* 138361739: 5S ribosomal RNA [K01981]
* 138361740: 5S ribosomal RNA [K01981]
* 138361741: 5S ribosomal RNA [K01981]
* 138361743: 5S ribosomal RNA [K01981]
* 138361744: 5S ribosomal RNA [K01981]
* 138361745: 5S ribosomal RNA [K01981]
* 138361746: 5S ribosomal RNA [K01981]
* 138361747: 5S ribosomal RNA [K01981]
* 138361748: 5S ribosomal RNA [K01981]
* 138361755: 5S ribosomal RNA [K01981]
* 138361756: 5S ribosomal RNA [K01981]
* 138361757: 5S ribosomal RNA [K01981]
* 138361758: 5S ribosomal RNA [K01981]
* 138361762: 5S ribosomal RNA [K01981]
* 138361763: 5S ribosomal RNA [K01981]
* 138361764: 5S ribosomal RNA [K01981]
* 138361765: 5S ribosomal RNA [K01981]
* 138361766: 5S ribosomal RNA [K01981]
* 138361767: 5S ribosomal RNA [K01981]
* 138361769: 5S ribosomal RNA [K01981]
* 138361770: 5S ribosomal RNA [K01981]
* 138361771: 5S ribosomal RNA [K01981]
* 138361772: 5S ribosomal RNA [K01981]
* 138361776: 5S ribosomal RNA [K01981]
* 138361777: 5S ribosomal RNA [K01981]
* 138361778: 5S ribosomal RNA [K01981]
* 138361779: 5S ribosomal RNA [K01981]
* 138361782: 5S ribosomal RNA [K01981]
* 138361783: 5S ribosomal RNA [K01981]
* 138361784: 5S ribosomal RNA [K01981]
* 138361785: 5S ribosomal RNA [K01981]
* 138361803: 5S ribosomal RNA [K01981]
* 138361804: 5S ribosomal RNA [K01981]
* 138361805: 5S ribosomal RNA [K01981]
* 138361808: 5S ribosomal RNA [K01981]
* 138361809: 5S ribosomal RNA [K01981]
* 138361810: 5S ribosomal RNA [K01981]
* 138361811: 5S ribosomal RNA [K01981]
* 138361814: 5S ribosomal RNA [K01981]
* 138361815: 5S ribosomal RNA [K01981]
* 138361816: 5S ribosomal RNA [K01981]
* 138361817: 5S ribosomal RNA [K01981]
* 138361818: 5S ribosomal RNA [K01981]
* 138361819: 5S ribosomal RNA [K01981]
* 138361820: 5S ribosomal RNA [K01981]
* 138361821: 5S ribosomal RNA [K01981]
* 138361823: 5S ribosomal RNA [K01981]
* 138361824: 5S ribosomal RNA [K01981]
* 138361825: 5S ribosomal RNA [K01981]
* 138361826: 5S ribosomal RNA [K01981]
* 138361827: 5S ribosomal RNA [K01981]
* 138361829: 5S ribosomal RNA [K01981]
* 138361830: 5S ribosomal RNA [K01981]
* 138361834: 5S ribosomal RNA [K01981]
* 138361835: 5S ribosomal RNA [K01981]
* 138361836: 5S ribosomal RNA [K01981]
* 138361837: 5S ribosomal RNA [K01981]
* 138361838: 5S ribosomal RNA [K01981]
* 138361840: 5S ribosomal RNA [K01981]
* 138361841: 5S ribosomal RNA [K01981]
* 138361842: 5S ribosomal RNA [K01981]
* 138361843: 5S ribosomal RNA [K01981]
* 138361844: 5S ribosomal RNA [K01981]
* 138361845: 5S ribosomal RNA [K01981]
* 138361846: 5S ribosomal RNA [K01981]
* 138361847: 5S ribosomal RNA [K01981]
* 138361854: 5S ribosomal RNA [K01981]
* 138361855: 5S ribosomal RNA [K01981]
* 138361856: 5S ribosomal RNA [K01981]
* 138361857: 5S ribosomal RNA [K01981]
* 138361858: 5S ribosomal RNA [K01981]
* 138361859: 5S ribosomal RNA [K01981]
* 138361860: 5S ribosomal RNA [K01981]
* 138361862: 5S ribosomal RNA [K01981]
* 138361863: 5S ribosomal RNA [K01981]
* 138361864: 5S ribosomal RNA [K01981]
* 138361865: 5S ribosomal RNA [K01981]
* 138361866: 5S ribosomal RNA [K01981]
* 138361867: 5S ribosomal RNA [K01981]
* 138361868: 5S ribosomal RNA [K01981]
* 138361869: 5S ribosomal RNA [K01981]
* 138361873: 5S ribosomal RNA [K01981]
* 138361874: 5S ribosomal RNA [K01981]
* 138361875: 5S ribosomal RNA [K01981]
* 138361876: 5S ribosomal RNA [K01981]
* 138361877: 5S ribosomal RNA [K01981]
* 138361878: 5S ribosomal RNA [K01981]
* 138361879: 5S ribosomal RNA [K01981]
* 138361880: 5S ribosomal RNA [K01981]
* 138361881: 5S ribosomal RNA [K01981]
* 138361882: 5S ribosomal RNA [K01981]
* 138361883: 5S ribosomal RNA [K01981]
* 138361884: 5S ribosomal RNA [K01981]
* 138361885: 5S ribosomal RNA [K01981]
* 138361890: 5S ribosomal RNA [K01981]
* 138361891: 5S ribosomal RNA [K01981]
* 138361892: 5S ribosomal RNA [K01981]
* 138361893: 5S ribosomal RNA [K01981]
* 138361894: 5S ribosomal RNA [K01981]
* 138361895: 5S ribosomal RNA [K01981]
* 138361896: 5S ribosomal RNA [K01981]
* 138361901: 5S ribosomal RNA [K01981]
* 138361902: 5S ribosomal RNA [K01981]
* 138361903: 5S ribosomal RNA [K01981]
* 138361904: 5S ribosomal RNA [K01981]
* 138361905: 5S ribosomal RNA [K01981]
* 138361906: 5S ribosomal RNA [K01981]
* 138361907: 5S ribosomal RNA [K01981]
* 138361908: 5S ribosomal RNA [K01981]
* 138361909: 5S ribosomal RNA [K01981]
* 138361910: 5S ribosomal RNA [K01981]
* 138361911: 5S ribosomal RNA [K01981]
* 138361912: 5S ribosomal RNA [K01981]
* 138361915: 5S ribosomal RNA [K01981]
* 138361916: 5S ribosomal RNA [K01981]
* 138361917: 5S ribosomal RNA [K01981]
* 138361918: 5S ribosomal RNA [K01981]
* 138361919: 5S ribosomal RNA [K01981]
* 138361920: 5S ribosomal RNA [K01981]
* 138361992: 5S ribosomal RNA [K01981]
* 138361993: 5S ribosomal RNA [K01981]
* 138361994: 5S ribosomal RNA [K01981]
* 138361995: 5S ribosomal RNA [K01981]
* 138361996: 5S ribosomal RNA [K01981]
* 138361997: 5S ribosomal RNA [K01981]
* 138361999: 5S ribosomal RNA [K01981]
* 138362000: 5S ribosomal RNA [K01981]
* 138362001: 5S ribosomal RNA [K01981]
* 138362002: 5S ribosomal RNA [K01981]
* 138362003: 5S ribosomal RNA [K01981]
* 138362004: 5S ribosomal RNA [K01981]
* 138362005: 5S ribosomal RNA [K01981]
* 138362013: 5S ribosomal RNA [K01981]
* 138362014: 5S ribosomal RNA [K01981]
* 138362015: 5S ribosomal RNA [K01981]
* 138362016: 5S ribosomal RNA [K01981]
* 138362017: 5S ribosomal RNA [K01981]
* 138362018: 5S ribosomal RNA [K01981]
* 138362027: 5S ribosomal RNA [K01981]
* 138362028: 5S ribosomal RNA [K01981]
* 138362029: 5S ribosomal RNA [K01981]
* 138362030: 5S ribosomal RNA [K01981]
* 138362031: 5S ribosomal RNA [K01981]
* 138362032: 5S ribosomal RNA [K01981]
* 138362033: 5S ribosomal RNA [K01981]
* 138362035: 5S ribosomal RNA [K01981]
* 138362036: 5S ribosomal RNA [K01981]
* 138362038: 5S ribosomal RNA [K01981]
* 138362039: 5S ribosomal RNA [K01981]
* 138362040: 5S ribosomal RNA [K01981]
* 138362041: 5S ribosomal RNA [K01981]
* 138362042: 5S ribosomal RNA [K01981]
* 138362043: 5S ribosomal RNA [K01981]
* 138362057: 5S ribosomal RNA [K01981]
* 138362058: 5S ribosomal RNA [K01981]
* 138362059: 5S ribosomal RNA [K01981]
* 138362060: 5S ribosomal RNA [K01981]
* 138362061: 5S ribosomal RNA [K01981]
* 138362089: 5S ribosomal RNA [K01981]
* 138362090: 5S ribosomal RNA [K01981]
* 138362091: 5S ribosomal RNA [K01981]
* 138362098: 5S ribosomal RNA [K01981]
* 138362099: 5S ribosomal RNA [K01981]
* 138362100: 5S ribosomal RNA [K01981]
* 138362101: 5S ribosomal RNA [K01981]
* 138362104: 5S ribosomal RNA [K01981]
* 138362105: 5S ribosomal RNA [K01981]
* 138362106: 5S ribosomal RNA [K01981]
* 138362107: 5S ribosomal RNA [K01981]
* 138362108: 5S ribosomal RNA [K01981]
* 138362109: 5S ribosomal RNA [K01981]
* 138362123: 5S ribosomal RNA [K01981]
* 138362124: 5S ribosomal RNA [K01981]
* 138362126: 5S ribosomal RNA [K01981]
* 138362127: 5S ribosomal RNA [K01981]
* 138362128: 5S ribosomal RNA [K01981]
* 138362130: 5S ribosomal RNA [K01981]
* 138362131: 5S ribosomal RNA [K01981]
* 138362132: 5S ribosomal RNA [K01981]
* 138362133: 5S ribosomal RNA [K01981]
* 138362137: 5S ribosomal RNA [K01981]
* 138362138: 5S ribosomal RNA [K01981]
* 138362140: 5S ribosomal RNA [K01981]
* 138362142: 5S ribosomal RNA [K01981]
* 138362143: 5S ribosomal RNA [K01981]
* 138362144: 5S ribosomal RNA [K01981]
* 138362145: 5S ribosomal RNA [K01981]
* 138362146: 5S ribosomal RNA [K01981]
* 138362147: 5S ribosomal RNA [K01981]
* 138362148: 5S ribosomal RNA [K01981]
* 138362149: 5S ribosomal RNA [K01981]
* 138362150: 5S ribosomal RNA [K01981]
* 138362151: 5S ribosomal RNA [K01981]
* 138362153: 5S ribosomal RNA [K01981]
* 138362154: 5S ribosomal RNA [K01981]
* 138362155: 5S ribosomal RNA [K01981]
* 138362162: 5S ribosomal RNA [K01981]
* 138362163: 5S ribosomal RNA [K01981]
* 138362167: 5S ribosomal RNA [K01981]
* 138362168: 5S ribosomal RNA [K01981]
* 138362169: 5S ribosomal RNA [K01981]
* 138362172: 5S ribosomal RNA [K01981]
* 138362173: 5S ribosomal RNA [K01981]
* 138362174: 5S ribosomal RNA [K01981]
* 138362195: 5S ribosomal RNA [K01981]
* 138362196: 5S ribosomal RNA [K01981]
* 138362197: 5S ribosomal RNA [K01981]
* 138362198: 5S ribosomal RNA [K01981]
* 138362199: 5S ribosomal RNA [K01981]
* 138362202: 5S ribosomal RNA [K01981]
* 138362203: 5S ribosomal RNA [K01981]
* 138362204: 5S ribosomal RNA [K01981]
* 138362205: 5S ribosomal RNA [K01981]
* 138362206: 5S ribosomal RNA [K01981]
* 138362207: 5S ribosomal RNA [K01981]
* 138362208: 5S ribosomal RNA [K01981]
* 138362210: 5S ribosomal RNA [K01981]
* 138362212: 5S ribosomal RNA [K01981]
* 138362213: 5S ribosomal RNA [K01981]
* 138362214: 5S ribosomal RNA [K01981]
* 138362220: 5S ribosomal RNA [K01981]
* 138362221: 5S ribosomal RNA [K01981]
* 138362222: 5S ribosomal RNA [K01981]
* 138362223: 5S ribosomal RNA [K01981]
* 138362224: 5S ribosomal RNA [K01981]
* 138362225: 5S ribosomal RNA [K01981]
* 138362226: 5S ribosomal RNA [K01981]
* 138362228: 5S ribosomal RNA [K01981]
* 138362230: 5S ribosomal RNA [K01981]
* 138362231: 5S ribosomal RNA [K01981]
* 138362232: 5S ribosomal RNA [K01981]
* 138362233: 5S ribosomal RNA [K01981]
* 138362234: 5S ribosomal RNA [K01981]
* 138362235: 5S ribosomal RNA [K01981]
* 138362236: 5S ribosomal RNA [K01981]
* 138362237: 5S ribosomal RNA [K01981]
* 138362240: 5S ribosomal RNA [K01981]
* 138362241: 5S ribosomal RNA [K01981]
* 138362243: 5S ribosomal RNA [K01981]
* 138362244: 5S ribosomal RNA [K01981]
* 138362245: 5S ribosomal RNA [K01981]
* 138362292: 5S ribosomal RNA [K01981]
* 138362293: 5S ribosomal RNA [K01981]
* 138362295: 5S ribosomal RNA [K01981]
* 138362296: 5S ribosomal RNA [K01981]
* 138362297: 5S ribosomal RNA [K01981]
* 138362298: 5S ribosomal RNA [K01981]
* 138362299: 5S ribosomal RNA [K01981]
* 138362300: 5S ribosomal RNA [K01981]
* 138362302: 5S ribosomal RNA [K01981]
* 138362303: 5S ribosomal RNA [K01981]
* 138362304: 5S ribosomal RNA [K01981]
* 138362305: 5S ribosomal RNA [K01981]
* 138362334: 5S ribosomal RNA [K01981]
* 138362335: 5S ribosomal RNA [K01981]
* 138362336: 5S ribosomal RNA [K01981]
* 138362344: 5S ribosomal RNA [K01981]
* 138362345: 5S ribosomal RNA [K01981]
* 138362346: 5S ribosomal RNA [K01981]
* 138362347: 5S ribosomal RNA [K01981]
* 138362358: 5S ribosomal RNA [K01981]
* 138362359: 5S ribosomal RNA [K01981]
* 138362361: 5S ribosomal RNA [K01981]
* 138362371: 5S ribosomal RNA [K01981]
* 138362372: 5S ribosomal RNA [K01981]
* 138362373: 5S ribosomal RNA [K01981]
* 138362375: 5S ribosomal RNA [K01981]
* 138362376: 5S ribosomal RNA [K01981]
* 138362377: 5S ribosomal RNA [K01981]
* 138362382: 5S ribosomal RNA [K01981]
* 138362399: 5S ribosomal RNA [K01981]
* 138362400: 5S ribosomal RNA [K01981]
* 138362415: 5S ribosomal RNA [K01981]
* 138362416: 5S ribosomal RNA [K01981]
* 138362417: 5S ribosomal RNA [K01981]
* 138362418: 5S ribosomal RNA [K01981]
* 138362419: 5S ribosomal RNA [K01981]
* 138362420: 5S ribosomal RNA [K01981]
* 138362433: 5S ribosomal RNA [K01981]
* 138362434: 5S ribosomal RNA [K01981]
* 138362435: 5S ribosomal RNA [K01981]
* 138362438: 5S ribosomal RNA [K01981]
* 138362439: 5S ribosomal RNA [K01981]
* 138362440: 5S ribosomal RNA [K01981]
* 138362441: 5S ribosomal RNA [K01981]
* 138362442: 5S ribosomal RNA [K01981]
* 138362443: 5S ribosomal RNA [K01981]
* 138362444: 5S ribosomal RNA [K01981]
* 138362446: 5S ribosomal RNA [K01981]
* 138362447: 5S ribosomal RNA [K01981]
* 138362448: 5S ribosomal RNA [K01981]
* 138362449: 5S ribosomal RNA [K01981]
* 138362450: 5S ribosomal RNA [K01981]
* 138362451: 5S ribosomal RNA [K01981]
* 138362452: 5S ribosomal RNA [K01981]
* 138362453: 5S ribosomal RNA [K01981]
* 138362475: 5S ribosomal RNA [K01981]
* 138362476: 5S ribosomal RNA [K01981]
* 138362477: 5S ribosomal RNA [K01981]
* 138362478: 5S ribosomal RNA [K01981]
* 138362479: 5S ribosomal RNA [K01981]
* 138362488: 5S ribosomal RNA [K01981]
* 138362489: 5S ribosomal RNA [K01981]
* 138362491: 5S ribosomal RNA [K01981]
* 138362492: 5S ribosomal RNA [K01981]
* 138362501: 5S ribosomal RNA [K01981]
* 138362502: 5S ribosomal RNA [K01981]
* 138362524: 5S ribosomal RNA [K01981]
* 138362525: 5S ribosomal RNA [K01981]
* 138362527: 5S ribosomal RNA [K01981]
* 138362528: 5S ribosomal RNA [K01981]
* 138362532: 5S ribosomal RNA [K01981]
* 138362570: 5S ribosomal RNA [K01981]
* 138362571: 5S ribosomal RNA [K01981]
* 138362582: 5S ribosomal RNA [K01981]
* 138362583: 5S ribosomal RNA [K01981]
* 138362584: 5S ribosomal RNA [K01981]
* 138362585: 5S ribosomal RNA [K01981]
* 138362586: 5S ribosomal RNA [K01981]
* 138362598: 5S ribosomal RNA [K01981]
* 138362599: 5S ribosomal RNA [K01981]
* 138362600: 5S ribosomal RNA [K01981]
* 138362601: 5S ribosomal RNA [K01981]
* 138362602: 5S ribosomal RNA [K01981]
* 138362603: 5S ribosomal RNA [K01981]
* 138362604: 5S ribosomal RNA [K01981]
* 138362612: 5S ribosomal RNA [K01981]
* 138362613: 5S ribosomal RNA [K01981]
* 138362614: 5S ribosomal RNA [K01981]
* 138362615: 5S ribosomal RNA [K01981]
* 138362616: 5S ribosomal RNA [K01981]
* 138362617: 5S ribosomal RNA [K01981]
* 138362618: 5S ribosomal RNA [K01981]
* 138362619: 5S ribosomal RNA [K01981]
* 138362631: 5S ribosomal RNA [K01981]
* 138362632: 5S ribosomal RNA [K01981]
* 138362636: 5S ribosomal RNA [K01981]
* 138362651: 5S ribosomal RNA [K01981]
* 138362653: 5S ribosomal RNA [K01981]
* 138362654: 5S ribosomal RNA [K01981]
* 138362655: 5S ribosomal RNA [K01981]
* 138362656: 5S ribosomal RNA [K01981]
* 138362661: 5S ribosomal RNA [K01981]
* 138362662: 5S ribosomal RNA [K01981]
* 138362670: 5S ribosomal RNA [K01981]
* 138362671: 5S ribosomal RNA [K01981]
* 138362672: 5S ribosomal RNA [K01981]
* 138362678: 5S ribosomal RNA [K01981]
* 138362976: 5S ribosomal RNA [K01981]
* 138362978: 5S ribosomal RNA [K01981]
* 138363380: 5S ribosomal RNA [K01981]
* 138363825: 5S ribosomal RNA [K01981]
* 138363826: 5S ribosomal RNA [K01981]
* 138363828: 5S ribosomal RNA [K01981]
* 138363837: 5S ribosomal RNA [K01981]
* 138363840: 5S ribosomal RNA [K01981]
* 138363841: 5S ribosomal RNA [K01981]
* 138363883: 5S ribosomal RNA [K01981]
* 138363941: 5S ribosomal RNA [K01981]
* 138364214: 5S ribosomal RNA [K01981]
* 138364215: 5S ribosomal RNA [K01981]
* 138364219: 5S ribosomal RNA [K01981]
* 138364561: 5S ribosomal RNA [K01981]
* 138364563: 5S ribosomal RNA [K01981]
* 138364825: 5S ribosomal RNA [K01981]
* 138364832: 5S ribosomal RNA [K01981]
* 138365156: 5S ribosomal RNA [K01981]
* 138365466: 5S ribosomal RNA [K01981]
* 138365467: 5S ribosomal RNA [K01981]
* 138365468: 5S ribosomal RNA [K01981]
* 138365469: 5S ribosomal RNA [K01981]
* 138365470: 5S ribosomal RNA [K01981]
* 138365471: 5S ribosomal RNA [K01981]
* 138365472: 5S ribosomal RNA [K01981]
* 138365473: 5S ribosomal RNA [K01981]
* 138365474: 5S ribosomal RNA [K01981]
* 138365475: 5S ribosomal RNA [K01981]
* 138365476: 5S ribosomal RNA [K01981]
* 138365477: 5S ribosomal RNA [K01981]
* 138365478: 5S ribosomal RNA [K01981]
* 138365479: 5S ribosomal RNA [K01981]
* 138365480: 5S ribosomal RNA [K01981]
* 138365481: 5S ribosomal RNA [K01981]
* 138365483: 5S ribosomal RNA [K01981]
* 138365484: 5S ribosomal RNA [K01981]
* 138365485: 5S ribosomal RNA [K01981]
* 138365765: 5S ribosomal RNA [K01981]
* 138365766: 5S ribosomal RNA [K01981]
* 138365769: 5S ribosomal RNA [K01981]
* 138365770: 5S ribosomal RNA [K01981]
* 138365771: 5S ribosomal RNA [K01981]
* 138365772: 5S ribosomal RNA [K01981]
* 138366147: 5S ribosomal RNA [K01981]
* 138366148: 5S ribosomal RNA [K01981]
* 138366578: 5S ribosomal RNA [K01981]
* 138366582: 5S ribosomal RNA [K01981]
* 138366585: 5S ribosomal RNA [K01981]
* 138367325: 5S ribosomal RNA [K01981]
* 138367328: 5S ribosomal RNA [K01981]
* 138367329: 5S ribosomal RNA [K01981]
* 138367330: 5S ribosomal RNA [K01981]
* 138367357: 5S ribosomal RNA [K01981]
* 138367371: 5S ribosomal RNA [K01981]
* 138367373: 5S ribosomal RNA [K01981]
* 138367378: 5S ribosomal RNA [K01981]
* 138367380: 5S ribosomal RNA [K01981]
* 138367924: 5S ribosomal RNA [K01981]
* 138367926: 5S ribosomal RNA [K01981]
* 138368287: 5S ribosomal RNA [K01981]
* 138368288: 5S ribosomal RNA [K01981]
* 138368290: 5S ribosomal RNA [K01981]
* 138368292: 5S ribosomal RNA [K01981]
* 138368293: 5S ribosomal RNA [K01981]
* 138368294: 5S ribosomal RNA [K01981]
* 138368673: 5S ribosomal RNA [K01981]
* 138369059: 5S ribosomal RNA [K01981]
* 138369541: 5S ribosomal RNA [K01981]
* 138369542: 5S ribosomal RNA [K01981]
* 138369823: 5S ribosomal RNA [K01981]
* 138370363: 5S ribosomal RNA [K01981]
* 138370652: 5S ribosomal RNA [K01981]
* 138370653: 5S ribosomal RNA [K01981]
* 138370898: 5S ribosomal RNA [K01981]
* 138371126: 5S ribosomal RNA [K01981]
* 138371470: 5S ribosomal RNA [K01981]
* 138371471: 5S ribosomal RNA [K01981]
* 138371472: 5S ribosomal RNA [K01981]
* 138371474: 5S ribosomal RNA [K01981]
* 138371803: 5S ribosomal RNA [K01981]
* 138371804: 5S ribosomal RNA [K01981]
* 138371805: 5S ribosomal RNA [K01981]
* 138372131: 5S ribosomal RNA [K01981]
* 138372438: 5S ribosomal RNA [K01981]
* 138372439: 5S ribosomal RNA [K01981]
* 138372440: 5S ribosomal RNA [K01981]
* 138372441: 5S ribosomal RNA [K01981]
* 138372780: 5S ribosomal RNA [K01981]
* 138373014: 5S ribosomal RNA [K01981]
* 138373622: 5S ribosomal RNA [K01981]
* 138373624: 5S ribosomal RNA [K01981]
* 138373625: 5S ribosomal RNA [K01981]
* 138352804: large subunit ribosomal RNA [K01982]
* 138352813: large subunit ribosomal RNA [K01982]
* 138354619: large subunit ribosomal RNA [K01982]
* 138354620: large subunit ribosomal RNA [K01982]
* 138356703: large subunit ribosomal RNA [K01982]
* 138360467: large subunit ribosomal RNA [K01982]
* 138360560: large subunit ribosomal RNA [K01982]
* 138360561: large subunit ribosomal RNA [K01982]
* 138360562: large subunit ribosomal RNA [K01982]
* 138360748: large subunit ribosomal RNA [K01982]
* 138361119: large subunit ribosomal RNA [K01982]
* 138361135: large subunit ribosomal RNA [K01982]
* 138361187: large subunit ribosomal RNA [K01982]
* 138361384: large subunit ribosomal RNA [K01982]
* 138361414: large subunit ribosomal RNA [K01982]
* 138362219: large subunit ribosomal RNA [K01982]
* 138362278: large subunit ribosomal RNA [K01982]
* 138362308: large subunit ribosomal RNA [K01982]
* 138362309: large subunit ribosomal RNA [K01982]
* 138362342: large subunit ribosomal RNA [K01982]
* 138362354: large subunit ribosomal RNA [K01982]
* 138362367: large subunit ribosomal RNA [K01982]
* 138362398: large subunit ribosomal RNA [K01982]
* 138362407: large subunit ribosomal RNA [K01982]
* 138362414: large subunit ribosomal RNA [K01982]
* 138362496: large subunit ribosomal RNA [K01982]
* 138362499: large subunit ribosomal RNA [K01982]
* 138362513: large subunit ribosomal RNA [K01982]
* 138362560: large subunit ribosomal RNA [K01982]
* 138362588: large subunit ribosomal RNA [K01982]
* 138362608: large subunit ribosomal RNA [K01982]
* 138362611: large subunit ribosomal RNA [K01982]
* 138362639: large subunit ribosomal RNA [K01982]
* 138362666: large subunit ribosomal RNA [K01982]
* 138364218: large subunit ribosomal RNA [K01982]
* 138365168: large subunit ribosomal RNA [K01982]
* 138365169: large subunit ribosomal RNA [K01982]
* 138365170: large subunit ribosomal RNA [K01982]
* 138366583: large subunit ribosomal RNA [K01982]
* 138366584: large subunit ribosomal RNA [K01982]
* 138370367: large subunit ribosomal RNA [K01982]
* mRpL1 (123774614): large subunit ribosomal protein L1 [K02863]
* mRpL10 (123760372): large subunit ribosomal protein L10 [K02864]
* 123764993: large subunit ribosomal protein L10Ae [K02865]
* RpL10Ab (138369778): large subunit ribosomal protein L10Ae [K02865]
* RpL10 (123764876): large subunit ribosomal protein L10e [K02866]
* mRpL11 (123754086): large subunit ribosomal protein L11 [K02867]
* RpL11 (123772876): large subunit ribosomal protein L11e [K02868]
* 123746326: large ribosomal subunit protein uL11 [K02870]
* RpL12 (123769102): large ribosomal subunit protein uL11 [K02870]
* mRpL13 (123755729): large subunit ribosomal protein L13 [K02871]
* RpL13A (123747393): large subunit ribosomal protein L13Ae [K02872]
* RpL13 (123755419): large subunit ribosomal protein L13e [K02873]
* mRpL14 (123755803): large subunit ribosomal protein L14 [K02874]
* RpL14 (123757552): large subunit ribosomal protein L14e [K02875]
* mRpL15 (123749978): large subunit ribosomal protein L15 [K02876]
* mRpL17 (123762927): large subunit ribosomal protein L17 [K02879]
* RpL17 (123756130): large subunit ribosomal protein L17e [K02880]
* mRpL18 (123764341): large subunit ribosomal protein L18 [K02881]
* RpL18A (123761799): large subunit ribosomal protein L18Ae [K02882]
* RpL18 (123770003): large subunit ribosomal protein L18e [K02883]
* mRpL19 (123754979): large subunit ribosomal protein L19 [K02884]
* RpL19 (123757853): large subunit ribosomal protein L19e [K02885]
* mRpL2 (123769959): large subunit ribosomal protein L2 [K02886]
* mRpL20 (123767122): large subunit ribosomal protein L20 [K02887]
* mRpL21 (123754308): large subunit ribosomal protein L21 [K02888]
* RpL21 (123758644): large subunit ribosomal protein L21e [K02889]
* mRpL22 (123754491): large subunit ribosomal protein L22 [K02890]
* RpL22 (123759851): large subunit ribosomal protein L22e [K02891]
* mRpL23 (123769541): large subunit ribosomal protein L23 [K02892]
* RpL23 (123769952): large subunit ribosomal protein L23e [K02894]
* mRpL24 (123775158): large subunit ribosomal protein L24 [K02895]
* RpL24-like (123753743): large subunit ribosomal protein L24e [K02896]
* 123754356: large subunit ribosomal protein L24e [K02896]
* 138365853: large subunit ribosomal protein L24e [K02896]
* RpL26 (123745289): large subunit ribosomal protein L26e [K02898]
* mRpL27 (123773399): large subunit ribosomal protein L27 [K02899]
* RpL27A (123749958): large subunit ribosomal protein L27Ae [K02900]
* RpL27 (123759417): large subunit ribosomal protein L27e [K02901]
* mRpL28 (123759611): large subunit ribosomal protein L28 [K02902]
* RpL28 (123767732): large subunit ribosomal protein L28e [K02903]
* RpL29 (123767133): large subunit ribosomal protein L29e [K02905]
* mRpL3 (123757911): large subunit ribosomal protein L3 [K02906]
* mRpL30 (123762256): large subunit ribosomal protein L30 [K02907]
* 123755843: large ribosomal subunit protein eL30-like [K02908]
* 123764759: large ribosomal subunit protein eL31-like [K02910]
* mRpL32 (123768743): large subunit ribosomal protein L32 [K02911]
* RpL32 (123771623): large subunit ribosomal protein L32e [K02912]
* mRpL34 (123769254): large subunit ribosomal protein L34 [K02914]
* 123757410: large subunit ribosomal protein L34e [K02915]
* mRpL35 (123745632): large subunit ribosomal protein L35 [K02916]
* RpL35A (123762350): large subunit ribosomal protein L35Ae [K02917]
* RpL35 (123773469): large subunit ribosomal protein L35e [K02918]
* mRpL36 (123757577): large subunit ribosomal protein L36 [K02919]
* RpL37a (123757920): large subunit ribosomal protein L37e [K02922]
* RpL3 (123763216): large subunit ribosomal protein L3e [K02925]
* mRpL4 (123764324): large subunit ribosomal protein L4 [K02926]
* 123749349: ubiquitin-large subunit ribosomal protein L40e [K02927]
* RpL40 (123765883): ubiquitin-large subunit ribosomal protein L40e [K02927]
* RpL36A (123746273): large subunit ribosomal protein L44e [K02929]
* RpL4 (123753948): large subunit ribosomal protein L4e [K02930]
* RpL5 (123768194): 60S ribosomal protein L5-like [K02932]
* RpL6 (123766713): large subunit ribosomal protein L6e [K02934]
* mRpL12 (123759019): large subunit ribosomal protein L7/L12 [K02935]
* RpL7A (138353113): large subunit ribosomal protein L7Ae [K02936]
* RpL7 (123770350): large subunit ribosomal protein L7e [K02937]
* RpL8 (123758017): large subunit ribosomal protein L8e [K02938]
* mRpL9 (123774764): large subunit ribosomal protein L9 [K02939]
* RpL9 (123764743): large subunit ribosomal protein L9e [K02940]
* RpLP0 (123763921): large subunit ribosomal protein LP0 [K02941]
* RpLP1 (123762666): large subunit ribosomal protein LP1 [K02942]
* 123764942: large subunit ribosomal protein LP2 [K02943]
* RpLP2 (123772096): large subunit ribosomal protein LP2 [K02943]
* mRpS10 (123774410): small subunit ribosomal protein S10 [K02946]
* 123769155: small subunit ribosomal protein S10e [K02947]
* mRpS11 (123761047): small subunit ribosomal protein S11 [K02948]
* RpS11 (123764437): small subunit ribosomal protein S11e [K02949]
* tko (123756865): small subunit ribosomal protein S12 [K02950]
* RpS12 (123764765): small subunit ribosomal protein S12e [K02951]
* RpS13 (123757475): small subunit ribosomal protein S13e [K02953]
* mRpS14 (123762664): small subunit ribosomal protein S14 [K02954]
* 123760070: small subunit ribosomal protein S14e [K02955]
* 123767902: small subunit ribosomal protein S15 [K02956]
* 123754309: small subunit ribosomal protein S15Ae [K02957]
* 138357393: LOW QUALITY PROTEIN: small ribosomal subunit protein uS19-like [K02958]
* mRpS16 (123755451): small subunit ribosomal protein S16 [K02959]
* mRpS17 (123763027): small subunit ribosomal protein S17 [K02961]
* mRpS18C (123754380): small subunit ribosomal protein S18 [K02963]
* mRpS18A (123769436): small subunit ribosomal protein S18 [K02963]
* RpS18 (123774631): small subunit ribosomal protein S18e [K02964]
* mRpS2 (123745795): small subunit ribosomal protein S2 [K02967]
* RpS20 (123775128): small subunit ribosomal protein S20e [K02969]
* mRpS21 (123767676): small subunit ribosomal protein S21 [K02970]
* RpS21 (123757617): small subunit ribosomal protein S21e [K02971]
* 123764545: small ribosomal subunit protein uS12 [K02973]
* RpS24 (123757551): small subunit ribosomal protein S24e [K02974]
* RpS26 (123759115): small subunit ribosomal protein S26e [K02976]
* RpS27 (123771317): small subunit ribosomal protein S27e [K02978]
* RpS2 (123755314): small subunit ribosomal protein S2e [K02981]
* 138366253: small ribosomal subunit protein eS1-like [K02984]
* RpS3 (123762268): small subunit ribosomal protein S3e [K02985]
* RpS4 (123769380): small subunit ribosomal protein S4e [K02987]
* mRpS5 (123767052): small subunit ribosomal protein S5 [K02988]
* 123757177: small subunit ribosomal protein S5e [K02989]
* mRpS6 (123762570): small subunit ribosomal protein S6 [K02990]
* RpS6 (123769988): small subunit ribosomal protein S6e [K02991]
* mRpS7 (123768228): small subunit ribosomal protein S7 [K02992]
* RpS7 (123756414): small subunit ribosomal protein S7e [K02993]
* RpS8 (123760589): small subunit ribosomal protein S8e [K02995]
* mRpS9 (123756704): small subunit ribosomal protein S9 [K02996]
* RpS9 (123774388): small subunit ribosomal protein S9e [K02997]
* sta (123763304): small subunit ribosomal protein SAe [K02998]
* Rack1 (123768926): guanine nucleotide-binding protein subunit beta-2-like 1 protein [K14753]
* 123764697: peptidyl-tRNA hydrolase ICT1 (large subunit ribosomal protein L58) [K15033; EC 3.1.1.29]
* mRpS22 (123765832): small subunit ribosomal protein S22 [K17401]
* mRpS23 (123760284): small subunit ribosomal protein S23 [K17402]
* mRpS24 (123764972): small subunit ribosomal protein S24 [K17403]
* mRpS25 (123771113): small subunit ribosomal protein S25 [K17404]
* mRpS26 (123769372): small subunit ribosomal protein S26 [K17405]
* 123771429: small subunit ribosomal protein S27 [K17406]
* 123757557: small ribosomal subunit protein bS1m [K17407]
* 138366229: small ribosomal subunit protein bS1m-like [K17407]
* mRpS29 (123764094): small subunit ribosomal protein S29 [K17408]
* mRpS30 (123758235): small subunit ribosomal protein S30 [K17409]
* mRpS31 (123746011): small subunit ribosomal protein S31 [K17410]
* mRpS33 (123759445): small subunit ribosomal protein S33 [K17411]
* mRpS34 (123771617): small subunit ribosomal protein S34 [K17412]
* mRpS35 (123764302): small subunit ribosomal protein S35 [K17413]
* 123767615: alpha-ketoglutarate dehydrogenase component 4 [K17414]
* 138355466: alpha-ketoglutarate dehydrogenase component 4-like [K17414]
* mRpL37 (123771128): large subunit ribosomal protein L37 [K17418]
* mRpL38 (123770495): large subunit ribosomal protein L38 [K17419]
* mRpL39 (123773662): large subunit ribosomal protein L39 [K17420]
* mRpL42 (123767686): large subunit ribosomal protein L42 [K17423]
* mRpL43 (123755720): large subunit ribosomal protein L43 [K17424]
* mRpL44 (123760142): large subunit ribosomal protein L44 [K17425; EC 3.1.26.-]
* mRpL46 (123757862): large subunit ribosomal protein L46 [K17427]
* mRpL47 (123768374): large subunit ribosomal protein L47 [K17428]
* mRpL48 (123768114): large subunit ribosomal protein L48 [K17429]
* mRpL49 (123762663): large subunit ribosomal protein L49 [K17430]
* mRpL50 (123757451): large subunit ribosomal protein L50 [K17431]
* mRpL51 (123771098): large subunit ribosomal protein L51 [K17432]
* mRpL52 (123762938): large subunit ribosomal protein L52 [K17433]
* mRpL54 (123762222): large subunit ribosomal protein L54 [K17435]
* mRpL55 (123770259): large subunit ribosomal protein L55 [K17436]
* 123754007: pentatricopeptide repeat domain-containing protein 3 (small subunit ribosomal protein S39) [K17659]

The pathway described above: Ribosome - Procambarus clarkii (red swamp crayfish)
KEGG pathway pcla03010
